Ascorbate and aldarate metabolism - Pontimonas salivibrio
KEGG pathway psai00053
Organism: Pontimonas salivibrio (Prokaryotes > Bacteria > Actinomycetota > Pontimonas)
Projected from a reference pathway through KEGG orthologs, so not all of it need apply to this organism.
Only part of this genome's gene assignments is listed here.
Class: Metabolism > Carbohydrate metabolism

Reactions:
* UDP-glucose => UDP-glucuronate. UDP-glucose + H2O + 2 NAD+ <=> UDP-glucuronate + 2 NADH + 2 H+ (R00286, EC 1.1.1.22). Catalysed by UDPglucose 6-dehydrogenase: C3B54_111679.
* D-Glucuronolactone <=> D-Glucarate. D-Glucuronolactone + NAD+ + 2 H2O <=> D-Glucarate + NADH + H+ (R02957, EC 1.2.1.3). Catalysed by aldehyde dehydrogenase (NAD+): C3B54_11803.
* 2,5-Dioxopentanoate <=> 2-Oxoglutarate. 2,5-Dioxopentanoate + NADP+ + H2O <=> 2-Oxoglutarate + NADPH + H+ (R00264, EC 1.2.1.3). Catalysed by aldehyde dehydrogenase (NAD+): C3B54_11803.
